Ubiquinone biosynthesis in Methylophaga thiooxydans DMS010

Class: Cofactor biosynthesis. Proteins placed by automatic annotation (unreviewed entries).

Member: chorismate lyase (EC 4.1.3.40). Genes: ubiC (MDMS009_2198, C0N6Q0)
  chorismate = 4-hydroxybenzoate + pyruvate [RHEA:16505]
Member: 4-hydroxybenzoate polyprenyltransferase (EC 2.5.1.39). Genes: ubiA (MDMS009_2258, C0N6Q1)
  all-trans-octaprenyl diphosphate + 4-hydroxybenzoate = 4-hydroxy-3-(all-trans-octaprenyl)benzoate + diphosphate [RHEA:27782]
Member: 2-methoxy-6-polyprenyl-1,4-benzoquinol methylase (EC 2.1.1.201); demethylmenaquinone methyltransferase (EC 2.1.1.163). Genes: ubiE (MDMS009_976, C0N4D4)
  a 2-methoxy-6-(all-trans-polyprenyl)benzene-1,4-diol + S-adenosyl-L-methionine = a 5-methoxy-2-methyl-3-(all-trans-polyprenyl)benzene-1,4-diol + S-adenosyl-L-homocysteine + H(+) [RHEA:28286]
  a 2-demethylmenaquinol + S-adenosyl-L-methionine = a menaquinol + S-adenosyl-L-homocysteine + H(+) [RHEA:42640]
Member: 4-hydroxy-3-polyprenylbenzoate decarboxylase (EC 4.1.1.98). Genes: ubiD (MDMS009_2110, C0N6B2)
  a 4-hydroxy-3-(all-trans-polyprenyl)benzoate + H(+) = a 2-(all-trans-polyprenyl)phenol + CO2 [RHEA:41680]
Member: 3-demethylubiquinol 3-O-methyltransferase (EC 2.1.1.64); 2-polyprenyl-6-hydroxyphenol methylase (EC 2.1.1.222). Genes: ubiG (MDMS009_2458, C0N8A7)
  a 3-demethylubiquinol + S-adenosyl-L-methionine = a ubiquinol + S-adenosyl-L-homocysteine + H(+) [RHEA:44380]
  a 3-(all-trans-polyprenyl)benzene-1,2-diol + S-adenosyl-L-methionine = a 2-methoxy-6-(all-trans-polyprenyl)phenol + S-adenosyl-L-homocysteine + H(+) [RHEA:31411]
Member: 3-demethoxyubiquinol 3-hydroxylase (EC 1.14.99.60). Genes: coq7 (MDMS009_420, C0N2Q6)
  a 5-methoxy-2-methyl-3-(all-trans-polyprenyl)benzene-1,4-diol + AH2 + O2 = a 3-demethylubiquinol + A + H2O [RHEA:50908]
Other members. Genes: ubiB (MDMS009_1004, C0N4D2), ubiJ (MDMS009_984, C0N4D3), MDMS009_2045 (C0N6Z7), ubiH (MDMS009_1930, C0N6Z8), ubiK (MDMS009_2086, C0N7B5)
